# Oxidative phosphorylation - Candidatus Marifrigoribacter sp. Uisw_064
KEGG pathway maui00190
Organism: Candidatus Marifrigoribacter sp. Uisw_064 (Prokaryotes > Bacteria > Bacteroidota > Marifrigoribacter)
Projected from a reference pathway through KEGG orthologs, so not all of it need apply to this organism.
Only part of this genome's gene assignments is listed here.
Class: Metabolism > Energy metabolism

## Genes
* atpA (ABXT64_05210): F-type H+/Na+-transporting ATPase subunit alpha [K02111; EC 7.1.2.2, 7.2.2.1]
* atpD (ABXT64_06180): F-type H+/Na+-transporting ATPase subunit beta [K02112; EC 7.1.2.2, 7.2.2.1]
